5-phospho-alpha-D-ribose 1-diphosphate biosynthesis in Bordetella genomosp. 2

Class: Metabolic intermediate biosynthesis. Proteins placed by automatic annotation (unreviewed entries).

Sub-pathway: 5-phospho-alpha-D-ribose 1-diphosphate from D-ribose 5-phosphate (route I)
Step 1 of 1: ribose-phosphate diphosphokinase (EC 2.7.6.1). Genes: prs (CAL24_19265, A0A261VFR4)
  D-ribose 5-phosphate + ATP = 5-phospho-alpha-D-ribose 1-diphosphate + AMP + H(+) [RHEA:15609]

Sub-pathway: 5-phospho-alpha-D-ribose 1-diphosphate from D-ribose 5-phosphate (route II)
Step 3 of 3: ribose 1,5-bisphosphate phosphokinase (EC 2.7.4.23). Genes: phnN (CAL24_17000, A0A261VHB7)
  alpha-D-ribose 1,5-bisphosphate + ATP = 5-phospho-alpha-D-ribose 1-diphosphate + ADP [RHEA:20109]
